A KEGG organism pathway
Organism: Staphylococcus nepalensis (Prokaryotes > Bacteria > Bacilli > Staphylococcus)
Derived from the reference map by orthology, which does not show that the pathway is active here.

## Reactions
  L-Aspartate => 4-Phospho-L-aspartate. ATP + L-Aspartate <=> ADP + 4-Phospho-L-aspartate (R00480, EC 2.7.2.4). Catalysed by aspartate kinase: BJD96_07325, BJD96_08035.
  Sulfate => Adenylyl sulfate. ATP + Sulfate <=> Diphosphate + Adenylyl sulfate (R00529, EC 2.7.7.4). Catalysed by sulfate adenylyltransferase: BJD96_13495.
  Pyruvate + L-Aspartate 4-semialdehyde => (2S,4S)-4-Hydroxy-2,3,4,5-tetrahydrodipicolinate. L-Aspartate 4-semialdehyde + Pyruvate <=> (2S,4S)-4-Hydroxy-2,3,4,5-tetrahydrodipicolinate + H2O (R10147, EC 4.3.3.7). Catalysed by 4-hydroxy-tetrahydrodipicolinate synthase: BJD96_07315.
  (2S,4S)-4-Hydroxy-2,3,4,5-tetrahydrodipicolinate => 2,3,4,5-Tetrahydrodipicolinate. 2,3,4,5-Tetrahydrodipicolinate + NAD+ + H2O <=> (2S,4S)-4-Hydroxy-2,3,4,5-tetrahydrodipicolinate + NADH + H+ (R04198, EC 1.17.1.8). Catalysed by 4-hydroxy-tetrahydrodipicolinate reductase: BJD96_07310.
  (2S,4S)-4-Hydroxy-2,3,4,5-tetrahydrodipicolinate => 2,3,4,5-Tetrahydrodipicolinate. 2,3,4,5-Tetrahydrodipicolinate + NADP+ + H2O <=> (2S,4S)-4-Hydroxy-2,3,4,5-tetrahydrodipicolinate + NADPH + H+ (R04199, EC 1.17.1.8). Catalysed by 4-hydroxy-tetrahydrodipicolinate reductase: BJD96_07310.

## Other genes on the map
  BJD96_07320: aspartate-semialdehyde dehydrogenase [K00133; EC 1.2.1.11]

This pathway is Monobactam biosynthesis - Staphylococcus nepalensis.
KEGG pathway snl00261
Class: Metabolism > Biosynthesis of other secondary metabolites
